Pathway: Folate transport and metabolism - Streptomyces gobiensis
KEGG pathway sgob04981
Organism: Streptomyces gobiensis (Prokaryotes > Bacteria > Actinomycetota > Streptomyces)
The steps and any description are KEGG's general ones. This genome's genes are matched to them by orthology.
Class: Organismal Systems > Digestive system

Genes:
test1122_09305: 5-formyltetrahydrofolate cyclo-ligase [K01934; EC 6.3.3.2]
test1122_19790: serine hydroxymethyltransferase [K00600; EC 2.1.2.1]
test1122_24430: glycine hydroxymethyltransferase [K00600; EC 2.1.2.1]
mmuM (test1122_21825): homocysteine S-methyltransferase [K00547; EC 2.1.1.10]
metH (test1122_01370): methionine synthase [K00548; EC 2.1.1.13]
